A KEGG organism pathway
Organism: Aureococcus anophagefferens (Eukaryotes > Protists > Stramenopiles > Pelagophytes)
Derived from the reference map by orthology, which does not show that the pathway is active here.

## Reactions
  L-Cysteine => 3-Sulfino-L-alanine. L-Cysteine + Oxygen <=> 3-Sulfino-L-alanine (R00893, EC 1.13.11.20). Catalysed by cysteine dioxygenase: AURANDRAFT_33800.
  Taurine => 5-L-Glutamyl-taurine. (5-L-Glutamyl)-peptide + Taurine <=> Peptide + 5-L-Glutamyl-taurine (R01687, EC 2.3.2.2). Catalysed by gamma-glutamyltranspeptidase / glutathione hydrolase: AURANDRAFT_58975.

Name of this pathway: Taurine and hypotaurine metabolism - Aureococcus anophagefferens
KEGG pathway aaf00430
Class: Metabolism > Metabolism of other amino acids
